# RNA processing > RNA modification > tRNA methylation > TRM9-TRM112 tRNA uridine-methyltransferase complex > component TRM9

Organism: Medicago truncatula
Source: MapMan bin assignment (PLAZA 5.0)

Genes assigned to this bin (1):
- Medtr2g460880

Identifier: 16.5.7.4.1
Parent bin: RNA processing > RNA modification > tRNA methylation > TRM9-TRM112 tRNA uridine-methyltransferase complex
